DTTP biosynthesis in Prosthecodimorpha hirschii

Class: Pyrimidine metabolism. Proteins placed by automatic annotation (unreviewed entries).

Member: thymidylate synthase (EC 2.1.1.45). Genes: thyA (ABB55_03520, A0A0P6VX38)
  dUMP + (6R)-5,10-methylene-5,6,7,8-tetrahydrofolate = 7,8-dihydrofolate + dTMP [RHEA:12104]
